A KEGG organism pathway
Organism: Armigeres subalbatus (Eukaryotes > Animals > Insects > Diptera)
Genes are placed on KEGG's reference pathway by orthology. The organism may not use every step.

## Interactions and regulation (reference wiring, genes placed by orthology)
  134205243 [FS1M3] activates 134208009 [TRK]/134222166 [TRK].
  134208009 [TRK]/134222166 [TRK] activates 134211601 [TOR]/134214401 [TOR].
  134211601 [TOR]/134214401 [TOR] activates 134224847 [SHC1], dos and 134221556 [PTPN11].
  134224847 [SHC1] activates 134203662 [SOS]/134212536 [SOS].
  134203662 [SOS]/134212536 [SOS] activates Ras85D.
  Ras85D activates 134224489 [BRAF].
  134224489 [BRAF] binds 14-3-3zeta.
  134224489 [BRAF] phosphorylates Dsor1.
  Dsor1 phosphorylates rl.
  rl inhibits 134219086 [CIC], gro/134225846 [GRO] and aop by phosphorylation.
  rl phosphorylates pnt.
  pnt induces expression of pros.
  gro/134225846 [GRO] represses expression of tll and hkb.
  134219086 [CIC] represses expression of tll and hkb.
  aop represses expression of pros and 134205551 [LZ].
  134205551 [LZ] induces expression of pros.
  134221556 [PTPN11] activates drk and dos.
  drk activates dos and 134203662 [SOS]/134212536 [SOS].
  fs(1)N activates 134208009 [TRK]/134222166 [TRK].
  tsl activates 134208009 [TRK]/134222166 [TRK].
  vn activates Egfr.
  Egfr activates 134224847 [SHC1] and dos.
  134207973 [SPI] activates Egfr.
  134213194 [KEK1] inhibits Egfr.
  vap inhibits Ras85D.
  134227984 [KRN] activates Egfr.
  boss inhibits sev.
  sev activates drk, dos and 134221556 [PTPN11].
  sty inhibits drk.
  sty activates RasGAP1.
  RasGAP1 inhibits Ras85D.
  mts dephosphorylates ksr and 134224489 [BRAF].
  ksr binds 14-3-3zeta.
  cnk activates 134224489 [BRAF].
  cnk binds ave.
  PTP-ER inhibits rl by dephosphorylation.
  msk/134206251 [IPO7] activates rl.
  edl inhibits pnt and aop.
  emb inhibits aop.
  sina binds ebi.
  sina activates eff.
  eff inhibits ttk by ubiquitination.
  ttk represses expression of 134205551 [LZ].
  peb inhibits the complex of Jra + kay.
  The complex of Jra + kay induces expression of chic, puc and hid.
  puc inhibits bsk/134218129 [JNK] by dephosphorylation.
  bsk/134218129 [JNK] phosphorylates Jra.
  bsk/134218129 [JNK] inhibits aop by phosphorylation.
  aop represses expression of chic, puc and hid.
  Jra binds kay.
  raw inhibits the complex of Jra + kay.
  egr activates wgn.
  Shark acts indirectly on msn.
  msn phosphorylates slpr and Tak1.
  Tak1 phosphorylates 134222966 [MAP2K7] and 134225620 [MAP2K4].
  134225620 [MAP2K4] phosphorylates bsk/134218129 [JNK].
  134222966 [MAP2K7] phosphorylates bsk/134218129 [JNK].
  slpr phosphorylates 134222966 [MAP2K7].
  Mtl group (Mtl, RhoL, 134208855 [RAC1], 134214605 [RAC1]) activates msn and slpr.
  alph inhibits slpr and Tak1 by dephosphorylation.
  Cka binds bsk/134218129 [JNK], 134222966 [MAP2K7], Jra and kay.
  134225692 [MAP3K7IP2] binds Tak1.
  Mekk1 phosphorylates lic.
  lic phosphorylates 134221051 [P38].
  134221051 [P38] phosphorylates Atf-2 and Mef2.
  134221051 [P38] indirectly induces expression of bi.
  Atf-2 induces expression of Duox.
  Mef2 induces expression of 134219907 [SOD2]/134224537 [SOD2].
  Ask1 phosphorylates lic.
  Tak1 phosphorylates lic.
  slpr phosphorylates lic.
  tkv acts indirectly on 134221051 [P38].

## Genes
  tsl (134204484): torso-like protein [K12377]
  134208009: protein trunk-like [K20226]
  134222166: protein trunk-like [K20226]
  134205243: uncharacterized protein LOC134205243 [K20227]
  fs(1)N (134225352): uncharacterized protein LOC134225352 [K20228]
  134211601: tyrosine-protein kinase receptor torso-like isoform X1 [K12378; EC 2.7.10.1]
  134214401: tyrosine-protein kinase receptor torso-like [K12378; EC 2.7.10.1]
  vn (134210782): protein vein isoform X1 [K16690]
  134207973: protein spitz-like [K20229]
  134227984: pro-epidermal growth factor-like isoform X1 [K16691]
  Egfr (134213154): epidermal growth factor receptor isoform X1 [K04361; EC 2.7.10.1]
  134213194: amphoterin-induced protein 2-like [K20230]
  boss (134219081): protein bride of sevenless [K04623]
  sev (134206372): proto-oncogene tyrosine-protein kinase ROS isoform X1 [K05088; EC 2.7.10.1]
  134224847: SHC-transforming protein 1-like isoform X1 [K06279]
  drk (134225722): growth factor receptor-bound protein 2 [K04364]
  dos (134217496): protein daughter of sevenless [K20231]
  134221556: LOW QUALITY PROTEIN: tyrosine-protein phosphatase corkscrew-like [K07293; EC 3.1.3.48]
  134203662: LOW QUALITY PROTEIN: protein son of sevenless-like [K03099]
  134212536: LOW QUALITY PROTEIN: protein son of sevenless-like [K03099]
  sty (134211170): protein sprouty [K17383]
  Ras85D (134220733): GTPase HRas [K07827]
  vap (134226512): ras GTPase-activating protein 1 [K04352]
  RasGAP1 (134225463): GTPase-activating protein [K12380]
  134224489: raf homolog serine/threonine-protein kinase Raf isoform X1 [K04365; EC 2.7.11.1]
  14-3-3zeta (134218306): 14-3-3 protein zeta isoform X1 [K16197]
  mts (134212051): serine/threonine-protein phosphatase PP2A [K04382; EC 3.1.3.16]
  cnk (134213166): uncharacterized protein LOC134213166 [K17536]
  ave (134221039): protein aveugle isoform X1 [K28209]
  ksr (134224545): kinase suppressor of Ras 2 [K18529; EC 2.7.11.1]
  Dsor1 (134219234): dual specificity mitogen-activated protein kinase kinase dSOR1 [K04368; EC 2.7.12.2]
  rl (134213082): mitogen-activated protein kinase 1 [K04371; EC 2.7.11.24]
  PTP-ER (134211706): uncharacterized protein LOC134211706 isoform X1 [K20220; EC 3.1.3.48]
  134206251: LOW QUALITY PROTEIN: importin-7-like [K20223]
  msk (134217536): importin-7 [K20223]
  134219086: putative transcription factor capicua isoform X1 [K20225]
  tll (134208466): protein tailless [K08545]
  gro (134224962): protein groucho isoform X1 [K04497]
  134225846: protein groucho-like [K04497]
  hkb (134204154): zinc finger protein mnm-2 [K12379]
  pnt (134220118): ETS-like protein pointed isoform X1 [K02678]
  aop (134213741): ets DNA-binding protein pokkuri [K03211]
  edl (134215838): ETS homologous factor [K20232]
  emb (134212124): exportin-1 isoform X1 [K14290]
  ttk (134226666): protein tramtrack, beta isoform isoform X1 [K09237]
  sina (134211157): E3 ubiquitin-protein ligase sina [K04506; EC 2.3.2.27]
  ebi (134212073): F-box-like/WD repeat-containing protein TBL1XR1 [K04508]
  eff (134205606): ubiquitin-conjugating enzyme E2-17 kDa [K06689; EC 2.3.2.23]
  134205551: protein lozenge-like [K20214]
  pros (134227502): homeobox protein prospero isoform X1 [K20211]
  egr (134218333): protein eiger [K16678]
  wgn (134206955): tumor necrosis factor receptor superfamily member wengen [K16679]
  134208858: tyrosine-protein kinase Src64B-like [K05704; EC 2.7.10.2]
  Src64B (134218440): tyrosine-protein kinase Src64B [K05704; EC 2.7.10.2]
  Btk29A (134213073): tyrosine-protein kinase Btk isoform X1 [K07364; EC 2.7.10.2]
  Shark (134224202): tyrosine-protein kinase Shark isoform X1 [K17512; EC 2.7.10.2]
  msn (134209556): serine/threonine-protein kinase mig-15 isoform X1 [K08840; EC 2.7.11.1]
  Mtl (134205219): ras-related C3 botulinum toxin substrate 1 [K04392]
  134208855: ras-related protein Rac1 [K04392]
  134214605: ras-like GTP-binding protein RhoL [K04392]
  RhoL (134227098): ras-like GTP-binding protein RhoL [K04392]
  CYLD (134213227): ubiquitin carboxyl-terminal hydrolase CYLD isoform X1 [K08601; EC 3.4.19.12]
  134225692: uncharacterized protein LOC134225692 [K04404]
  slpr (134219683): mitogen-activated protein kinase kinase kinase 11 [K04417; EC 2.7.11.25]
  Tak1 (134205550): mitogen-activated protein kinase kinase kinase 7 [K04427; EC 2.7.11.25]
  alph (134213247): protein phosphatase 1B isoform X1 [K04461; EC 3.1.3.16]
  134222966: dual specificity mitogen-activated protein kinase kinase hemipterous-like isoform X1 [K04431; EC 2.7.12.2]
  134225620: dual specificity mitogen-activated protein kinase kinase 4-like [K04430; EC 2.7.12.2]
  bsk (134213685): stress-activated protein kinase JNK isoform X1 [K04440; EC 2.7.11.24]
  134218129: stress-activated protein kinase JNK-like isoform X1 [K04440; EC 2.7.11.24]
  Cka (134211986): striatin-3 isoform X1 [K17608]
  Jra (134211617): transcription factor Jra [K04448]
  kay (134205875): transcription factor kayak isoform X1 [K09031]
  peb (134207699): ras-responsive element-binding protein 1 isoform X1 [K20210]
  raw (134211811): uncharacterized protein LOC134211811 isoform X1 [K20235]
  chic (134211907): profilin [K05759]
  puc (134226200): tyrosine-protein phosphatase vhp-1 isoform X1 [K20216; EC 3.1.3.16, 3.1.3.48]
  hid (134227590): cell death protein hid [K20016]
  tkv (134213296): bone morphogenetic protein receptor type-1B isoform X1 [K13578; EC 2.7.11.30]
  Mekk1 (134204433): mitogen-activated protein kinase kinase kinase 4 [K04428; EC 2.7.11.25]
  Ask1 (134205760): mitogen-activated protein kinase kinase kinase 15 isoform X1 [K04426; EC 2.7.11.25]
  lic (134205467): dual specificity mitogen-activated protein kinase kinase 6 [K04432; EC 2.7.12.2]
  134221051: mitogen-activated protein kinase p38b-like isoform X1 [K04441; EC 2.7.11.24]
  Atf-2 (134217483): uncharacterized protein LOC134217483 [K04450]
  Duox (134212016): dual oxidase [K13411; EC 1.6.3.1, 1.11.1.-]
  bi (134219428): optomotor-blind protein isoform X1 [K10176]
  Mef2 (134218211): myocyte-specific enhancer factor 2 isoform X1 [K09260]
  134219907: superoxide dismutase [Mn], mitochondrial-like [K04564; EC 1.15.1.1]
  134224537: superoxide dismutase [Mn], mitochondrial-like [K04564; EC 1.15.1.1]

The pathway described above: MAPK signaling pathway - fly - Armigeres subalbatus
KEGG pathway asua04013
Class: Environmental Information Processing > Signal transduction
